protein > synthesis > ribosomal protein > eukaryotic > 60S subunit > L44
Physcomitrium patens, MapMan bin assignment (MapMan 3, cosmoss V1.6)

Identifier: 29.2.1.2.2.44
Parent bin: protein > synthesis > ribosomal protein > eukaryotic > 60S subunit

Genes assigned to this bin (6):
- Pp1s115_63V6.1
- Pp1s22_326V6.1
- Pp1s22_326V6.2
- Pp1s2_415V6.1
- Pp1s6_198V6.1
- Pp1s74_73V6.1
